# Secondary metabolism > betaines > glycinebetaine biosynthesis

Organism: Glycine max
Source: MapMan bin assignment (MapMan store resource 533)

Secondary metabolism > betaines > glycinebetaine biosynthesis > choline monooxygenase (1):
LOC100785909

Secondary metabolism > betaines > glycinebetaine biosynthesis > betaine-aldehyde dehydrogenase (2):
ALDH10A1 ALDH10A2

Identifier: 9.3.1
Parent bin: Secondary metabolism > betaines
Child terms with annotated genes: Secondary metabolism > betaines > glycinebetaine biosynthesis > choline monooxygenase (1); Secondary metabolism > betaines > glycinebetaine biosynthesis > betaine-aldehyde dehydrogenase (2)
